A KEGG organism pathway
Organism: Lutra lutra (Eurasian river otter) (Eukaryotes > Animals > Mammals > Carnivora)
Genes are placed on KEGG's reference pathway by orthology. The organism may not use every step.

Interactions and regulation (reference wiring, genes placed by orthology):
  CRH activates CRHR1/CRHR2.
  CRHR1/CRHR2 activates 125108177 [GNAS]/125108178 [GNAS].
  125108177 [GNAS]/125108178 [GNAS] activates ADCY1 group (ADCY1, ADCY2, ADCY3, ADCY4, ADCY5, ADCY6, ADCY7, ADCY8, ADCY9).
  ADCY1 group activates 3',5'-Cyclic AMP.
  3',5'-Cyclic AMP activates PRKACA/PRKACB.
  PRKACA/PRKACB activates CACNA1C group (CACNA1C, CACNA1D, CACNA1F, CACNA1S).
  PRKACA/PRKACB activates RAP1A/RAP1B/125106325 [RAP1B] and CREB1 group (CREB1, ATF2, ATF4, CREB3L1, CREB3L2, CREB3, CREB3L4, CREB3L3, CREB5, ATF6B) by phosphorylation.
  RAP1A/RAP1B/125106325 [RAP1B] activates BRAF.
  BRAF activates MAP2K1/MAP2K2 by phosphorylation.
  MAP2K1/MAP2K2 activates MAPK1/MAPK3 by phosphorylation.
  MAPK1/MAPK3 activates NR4A1 by phosphorylation.
  NR4A1 induces expression of POMC.
  CREB1 group induces expression of POMC.
  The complex of MEN1 + ASH2L group (ASH2L, RBBP5, WDR5B, KMT2A, KMT2D) induces expression of CDKN2C, CDKN2B, CDKN2A and CDKN1B.
  CDKN2A inhibits the complex of CCND1 + CDK4/CDK6.
  The complex of CCND1 + CDK4/CDK6 phosphorylates RB1.
  RB1 has lost its interaction with E2F1/E2F2/E2F3.
  CDKN2B inhibits the complex of CCND1 + CDK4/CDK6.
  CDKN2C inhibits the complex of CCND1 + CDK4/CDK6.
  CDKN1B inhibits the complex of CDK2 + CCNE1/CCNE2.
  The complex of CDK2 + CCNE1/CCNE2 phosphorylates RB1.
  RASD1 has lost its interaction with GNAI2/GNAI1/GNAI3.
  GNAI2/GNAI1/GNAI3 inhibits ADCY1 group.
  Calcium cation activates CAMK2B group (CAMK2B, CAMK2G, CAMK2D, CAMK2A).
  CAMK2B group activates RAP1A/RAP1B/125106325 [RAP1B].
  2,3,7,8-Tetrachlorodibenzodioxin binds AHR.
  The complex of AHR + ARNT induces expression of CDKN1B.
  CDKN1A inhibits the complex of CDK2 + CCNE1/CCNE2.
  USP8 activates EGFR.
  EGFR indirectly activates MAPK1/MAPK3.
  POMC activates the complex of MRAP + MC2R.
  AGT activates AGTR1.
  AGTR1 activates GNA11/125083151 [GNAQ].
  GNA11/125083151 [GNAQ] activates PLCB2 group (PLCB2, PLCB1, PLCB4, PLCB3).
  PLCB2 group activates D-myo-Inositol 1,4,5-trisphosphate.
  D-myo-Inositol 1,4,5-trisphosphate activates ITPR1/ITPR2/ITPR3.
  MC2R activates 125108177 [GNAS]/125108178 [GNAS].
  PRKACA/PRKACB inhibits KCNK2.
  PRKACA/PRKACB activates NR5A1, NR4A1, SP1, PBX1 and CREB1 group.
  NR5A1 induces expression of 125098158 [CYP11B1]/125099244 [CYP11B1], 125084794 [CYP17A], STAR and NCEH1.
  CREB1 group induces expression of STAR, 125098158 [CYP11B1]/125099244 [CYP11B1], 125084794 [CYP17A] and NCEH1.
  PBX1 induces expression of 125098158 [CYP11B1]/125099244 [CYP11B1], 125084794 [CYP17A], STAR and NCEH1.
  SP1 induces expression of 125098158 [CYP11B1]/125099244 [CYP11B1], 125084794 [CYP17A], STAR and NCEH1.
  NR4A1 induces expression of 125098158 [CYP11B1]/125099244 [CYP11B1], 125084794 [CYP17A], STAR and NCEH1.
  Calcium cation inhibits KCNK2.
  WNT2 group (WNT2, WNT2B, WNT3, WNT3A, WNT4, WNT5A, WNT5B, WNT6, WNT7B, WNT7A, WNT8B, WNT8A, WNT9B, WNT9A, WNT10A, WNT10B, WNT11, WNT16, WNT1) activates FZD1 group (FZD1, FZD7, FZD2, FZD3, FZD4, FZD5, FZD8, FZD6, FZD10, FZD9).
  FZD1 group activates DVL2/DVL1/DVL3.
  DVL2/DVL1/DVL3 inhibits GSK3B.
  GSK3B inhibits the complex of APC2/APC + AXIN1/AXIN2 + CTNNB1 by phosphorylation.
  The complex of APC2/APC + AXIN1/AXIN2 + CTNNB1 activates TCF7 group (TCF7, TCF7L1, TCF7L2, LEF1).

Genes:
  125099255: 3 beta-hydroxysteroid dehydrogenase/Delta 5-->4-isomerase [K00070; EC 1.1.1.145, 5.3.3.1]
  WNT2 (125081085): protein Wnt-2 [K00182]
  WNT2B (125098175): protein Wnt-2b isoform X1 [K00182]
  WNT3 (125088073): proto-oncogene Wnt-3 isoform X1 [K00312]
  WNT3A (125101036): protein Wnt-3a [K00312]
  WNT4 (125098580): protein Wnt-4 isoform X1 [K00408]
  WNT5A (125078671): protein Wnt-5a isoform X1 [K00444]
  WNT5B (125107157): protein Wnt-5b isoform X1 [K00444]
  WNT6 (125095143): protein Wnt-6 [K00445]
  125098158: cytochrome P450 11B1, mitochondrial-like [K00497; EC 1.14.15.4]
  125099244: cytochrome P450 11B1, mitochondrial-like [K00497; EC 1.14.15.4]
  125105609: cholesterol side-chain cleavage enzyme, mitochondrial-like isoform X1 [K00498; EC 1.14.15.6]
  125084794: steroid 17-alpha-hydroxylase/17,20 lyase isoform X1 [K00512; EC 1.14.14.19, 1.14.14.32]
  125101525: steroid 21-hydroxylase isoform X1 [K00513; EC 1.14.14.16]
  WNT7B (125107901): protein Wnt-7b isoform X1 [K00572]
  WNT7A (125108174): protein Wnt-7a [K00572]
  WNT8B (125085171): protein Wnt-8b [K00714]
  WNT8A (125100301): protein Wnt-8a [K00714]
  WNT9B (125088110): protein Wnt-9b [K01064]
  WNT9A (125100593): protein Wnt-9a isoform X1 [K01064]
  WNT10A (125096183): protein Wnt-10a isoform X1 [K01357]
  WNT10B (125107986): protein Wnt-10b [K01357]
  WNT11 (125079445): LOW QUALITY PROTEIN: protein Wnt-11-like [K01384]
  WNT16 (125080356): protein Wnt-16 [K01558]
  FH (125086019): fumarate hydratase, mitochondrial [K01679; EC 4.2.1.2]
  APC2 (125088522): adenomatous polyposis coli protein 2-like isoform X1 [K02085]
  APC (125100483): adenomatous polyposis coli protein isoform X1 [K02085]
  CDK4 (125106397): cyclin-dependent kinase 4 isoform X1 [K02089; EC 2.7.11.22]
  CDK6 (125080451): LOW QUALITY PROTEIN: cyclin-dependent kinase 6-like [K02091; EC 2.7.11.22]
  CTNNB1 (125106092): catenin beta 1 [K02105]
  AXIN1 (125090605): axin-1 isoform X1 [K02157]
  CDK2 (125106521): LOW QUALITY PROTEIN: cyclin-dependent kinase 2-like [K02206; EC 2.7.11.22]
  FZD2 (125087982): frizzled 2 [K02235]
  FZD3 (125092957): frizzled 3 [K02329]
  DVL2 (125087806): segment polarity protein dishevelled [K02353]
  DVL1 (125097045): segment polarity protein dishevelled [K02353]
  DVL3 (125101157): segment polarity protein dishevelled [K02353]
  FZD4 (125078464): frizzled-4 [K02354]
  FZD5 (125095037): frizzled 5/8 [K02375]
  FZD8 (125107368): frizzled 5/8 [K02375]
  FZD6 (125098261): frizzled 6 [K02376]
  FZD1 (125080933): frizzled 1/7 [K02432]
  FZD7 (125095704): frizzled 1/7 [K02432]
  TCF7 (125099902): transcription factor 7 isoform X1 [K02620]
  FZD10 (125082700): frizzled-10 [K02842]
  FZD9 (125090242): frizzled-9 [K02842]
  GSK3B (125097853): glycogen synthase kinase-3 beta isoform X1 [K03083; EC 2.7.11.26]
  WNT1 (125107370): proto-oncogene Wnt-1 [K03209]
  AGTR1 (125098485): type-1 angiotensin II receptor [K04166]
  MC2R (125082654): melanocortin 2 receptor [K04200]
  PRKACA (125083608): cAMP-dependent protein kinase catalytic subunit alpha isoform X1 [K04345; EC 2.7.11.11]
  PRKACB (125097539): cAMP-dependent protein kinase catalytic subunit beta isoform X1 [K04345; EC 2.7.11.11]
  RAP1A (125096746): Ras-related protein Rap-1A [K04353]
  EGFR (125080419): epidermal growth factor receptor [K04361; EC 2.7.10.1]
  BRAF (125080584): serine/threonine-protein kinase B-raf isoform X1 [K04365; EC 2.7.11.1]
  MAP2K1 (125105594): dual specificity mitogen-activated protein kinase kinase 1 isoform X1 [K04368; EC 2.7.12.2]
  MAP2K2 (125086704): dual specificity mitogen-activated protein kinase kinase 2 [K04369; EC 2.7.12.2]
  MAPK1 (125081690): mitogen-activated protein kinase 1 [K04371; EC 2.7.11.24]
  MAPK3 (125090203): mitogen-activated protein kinase 3 [K04371; EC 2.7.11.24]
  ATF4 (125106338): cyclic AMP-dependent transcription factor ATF-4 [K04374]
  AXIN2 (125087597): axin-2 isoform X1 [K04385]
  ATF2 (125095761): cyclic AMP-dependent transcription factor ATF-2 isoform X1 [K04450]
  NR4A1 (125107277): nuclear receptor subfamily 4 group A member 1 [K04465]
  TCF7L1 (125108462): transcription factor 7-like 1 isoform X1 [K04490]
  TCF7L2 (125084325): transcription factor 7-like 2 isoform X1 [K04491]
  LEF1 (125093264): lymphoid enhancer-binding factor 1 isoform X1 [K04492]
  CCND1 (125078419): G1/S-specific cyclin-D1 [K04503]
  CAMK2B (125080735): calcium/calmodulin-dependent protein kinase type II subunit beta isoform X1 [K04515; EC 2.7.11.17]
  CAMK2G (125084354): calcium/calmodulin-dependent protein kinase type II subunit gamma isoform X1 [K04515; EC 2.7.11.17]
  CAMK2D (125093303): calcium/calmodulin-dependent protein kinase type II subunit delta isoform X1 [K04515; EC 2.7.11.17]
  CAMK2A (125100120): calcium/calmodulin-dependent protein kinase type II subunit alpha isoform X1 [K04515; EC 2.7.11.17]
  CRHR1 (125087989): corticotropin releasing hormone receptor 1 [K04578]
  CRHR2 (125081165): corticotropin releasing hormone receptor 2 [K04579]
  GNAI2 (125079775): guanine nucleotide-binding protein G(i) subunit alpha-2 [K04630]
  GNAI1 (125081463): guanine nucleotide-binding protein G(i) subunit alpha-1 [K04630]
  GNAI3 (125097631): guanine nucleotide-binding protein G(i) subunit alpha-3 [K04630]
  125108177: LOW QUALITY PROTEIN: guanine nucleotide-binding protein G(s) subunit alpha isoforms XLas-like [K04632]
  125108178: neuroendocrine secretory protein 55 [K04632]
  125083151: guanine nucleotide-binding protein G(q) subunit alpha [K04634]
  GNA11 (125087086): guanine nucleotide-binding protein subunit alpha-11 [K04635]
  SP1 (125106436): transcription factor Sp1 [K04684]
  CDKN2B (125083921): cyclin-dependent kinase inhibitor 2B [K04685]
  CACNA1C (125107204): voltage-dependent calcium channel L type alpha-1C [K04850]
  CACNA1D (125078710): voltage-dependent calcium channel L type alpha-1D [K04851]
  CACNA1F (125091668): voltage-dependent calcium channel L type alpha-1F [K04853]
  CACNA1G (125087666): voltage-dependent calcium channel T type alpha-1G [K04854]
  CACNA1H (125090211): voltage-dependent calcium channel T type alpha-1H [K04855]
  CACNA1I (125107501): voltage-dependent calcium channel T type alpha-1I [K04856]
  CACNA1S (125086002): voltage-dependent calcium channel L type alpha-1S [K04857]
  KCNA4 (125080123): potassium voltage-gated channel Shaker-related subfamily A member 4 [K04877]
  KCNK2 (125086380): potassium channel subfamily K member 2 [K04913]
  KCNK3 (125109632): potassium channel subfamily K member 3 [K04914]
  ITPR1 (125109360): inositol 1,4,5-trisphosphate receptor type 1 isoform X1 [K04958]
  ITPR2 (125107116): inositol 1,4,5-triphosphate receptor type 2 [K04959]
  ITPR3 (125103123): inositol 1,4,5-trisphosphate receptor type 3 isoform X1 [K04960]
  POMC (125109273): proopiomelanocortin [K05228]
  CRH (125098190): corticotropin-releasing hormone [K05256]
  PLCB2 (125105190): 1-phosphatidylinositol 4,5-bisphosphate phosphodiesterase beta-2 isoform X1 [K05858; EC 3.1.4.11]
  PLCB1 (125108695): LOW QUALITY PROTEIN: 1-phosphatidylinositol 4,5-bisphosphate phosphodiesterase beta-1-like [K05858; EC 3.1.4.11]
  PLCB4 (125108926): 1-phosphatidylinositol 4,5-bisphosphate phosphodiesterase beta-4 isoform X1 [K05858; EC 3.1.4.11]
  PLCB3 (125110237): 1-phosphatidylinositol 4,5-bisphosphate phosphodiesterase beta-3 [K05858; EC 3.1.4.11]
  CREB1 (125095039): cyclic AMP-responsive element-binding protein 1 isoform X1 [K05870]
  RB1 (125096420): retinoblastoma-associated protein [K06618]
  E2F3 (125102168): transcription factor E2F3 isoform X1 [K06620]
  CDKN2A (125083919): cyclin-dependent kinase inhibitor 2A [K06621]
  CDKN2C (125098666): cyclin-dependent kinase inhibitor 2C [K06622]
  CDKN1B (125106593): cyclin-dependent kinase inhibitor 1B [K06624]
  CDKN1A (125102743): cyclin-dependent kinase inhibitor 1A [K06625]
  CCNE1 (125089714): G1\/S-specific cyclin-E1 isoform X1 [K06626]
  CCNE2 (125096979): G1\/S-specific cyclin-E2 [K06626]
  125106325: ras-related protein Rap-1b-like protein [K07836]
  RAP1B (125107556): ras-related protein Rap-1b [K07836]
  RASD1 (125087502): RAS, dexamethasone-induced Ras-related protein 1 [K07843]
  ADCY1 (125081029): adenylate cyclase type 1 isoform X1 [K08041; EC 4.6.1.1]
  ADCY2 (125099871): adenylate cyclase type 2 [K08042; EC 4.6.1.1]
  ADCY3 (125108687): adenylate cyclase type 3 isoform X1 [K08043; EC 4.6.1.1]
  ADCY4 (125104720): adenylate cyclase type 4 isoform X1 [K08044; EC 4.6.1.1]
  ADCY5 (125103305): adenylate cyclase type 5 [K08045; EC 4.6.1.1]
  ADCY6 (125106490): adenylate cyclase type 6 [K08046; EC 4.6.1.1]
  ADCY7 (125088705): adenylate cyclase type 7 isoform X1 [K08047; EC 4.6.1.1]
  ADCY8 (125098951): adenylate cyclase type 8 isoform X1 [K08048; EC 4.6.1.1]
  ADCY9 (125091072): adenylate cyclase type 9 [K08049; EC 4.6.1.1]
  NR5A1 (125083997): steroidogenic factor 1 isoform X1 [K08560]
  CREB5 (125080867): cyclic AMP-responsive element-binding protein 5 isoform X1 [K09047]
  CREB3L1 (125079521): cyclic AMP-responsive element-binding protein 3-like protein 1 isoform X1 [K09048]
  CREB3L2 (125080714): cyclic AMP-responsive element-binding protein 3-like protein 2 [K09048]
  CREB3 (125083953): cyclic AMP-responsive element-binding protein 3-like [K09048]
  CREB3L4 (125085653): cyclic AMP-responsive element-binding protein 3-like protein 4 [K09048]
  CREB3L3 (125086626): cyclic AMP-responsive element-binding protein 3-like protein 3 isoform X1 [K09048]
  ATF6B (125101524): cyclic AMP-dependent transcription factor ATF-6 beta isoform X1 [K09049]
  AHR (125080882): aryl hydrocarbon receptor-like [K09093]
  ARNT (125096874): aryl hydrocarbon receptor nuclear translocator isoform X1 [K09097]
  KMT2A (125080181): histone-lysine N-methyltransferase 2A isoform X1 [K09186; EC 2.1.1.354]
  KMT2D (125107080): histone-lysine N-methyltransferase 2D [K09187; EC 2.1.1.354]
  PBX1 (125085427): pre-B-cell leukemia transcription factor 1 isoform X1 [K09355]
  E2F2 (125097872): transcription factor E2F2 isoform X1 [K09389]
  AGT (125085161): angiotensinogen [K09821]
  USP8 (125104305): ubiquitin carboxyl-terminal hydrolase 8 isoform X1 [K11839; EC 3.4.19.12]
  LDLR (125084611): low-density lipoprotein receptor [K12473]
  PDE11A (125095787): dual 3',5'-cyclic-AMP and -GMP phosphodiesterase 11A isoform X1 [K13298; EC 3.1.4.17, 3.1.4.35]
  SCARB1 (125081851): scavenger receptor class B member 1 isoform X1 [K13885]
  NCEH1 (125100446): neutral cholesterol ester hydrolase 1 [K14349; EC 3.1.1.-]
  RBBP5 (125086331): retinoblastoma-binding protein 5 isoform X1 [K14961]
  WDR5B (125103554): WD repeat-containing protein 5B [K14963]
  ASH2L (125092749): set1\/Ash2 histone methyltransferase complex subunit ASH2 isoform X1 [K14964]
  MEN1 (125078650): menin isoform X1 [K14970]
  ORAI1 (125081909): calcium release-activated calcium channel protein 1 [K16056]
  STAR (125092751): steroidogenic acute regulatory protein, mitochondrial [K16931]
  E2F1 (125109172): transcription factor E2F1 isoform X1 [K17454]
  PDE8B (125100123): high affinity cAMP-specific and IBMX-insensitive 3',5'-cyclic phosphodiesterase 8B isoform X1 [K18437; EC 3.1.4.53]
  PDE8A (125103636): high affinity cAMP-specific and IBMX-insensitive 3',5'-cyclic phosphodiesterase 8A [K18437; EC 3.1.4.53]
  MRAP (125095092): melanocortin-2 receptor accessory protein [K22398]
  ARMC5 (125091042): armadillo repeat-containing protein 5 [K22499]

The pathway described above: Cushing syndrome - Lutra lutra (Eurasian river otter)
KEGG pathway llv04934
Class: Human Diseases > Endocrine and metabolic disease
